Lipid metabolism > fatty acid biosynthesis > acetyl-CoA carboxylation > polymeric acetyl-CoA carboxylase complex > BC-BCCP-BADC subcomplex
Capsicum annuum, MapMan bin assignment (PLAZA 5.0)

Identifier: 5.1.3.2.3
Parent bin: Lipid metabolism > fatty acid biosynthesis > acetyl-CoA carboxylation > polymeric acetyl-CoA carboxylase complex
Child terms with annotated genes: Lipid metabolism > fatty acid biosynthesis > acetyl-CoA carboxylation > polymeric acetyl-CoA carboxylase complex > BC-BCCP-BADC subcomplex > biotin carboxylase subunit (BC) (1); Lipid metabolism > fatty acid biosynthesis > acetyl-CoA carboxylation > polymeric acetyl-CoA carboxylase complex > BC-BCCP-BADC subcomplex > biotin carboxyl carrier subunit (BCCP) (2); Lipid metabolism > fatty acid biosynthesis > acetyl-CoA carboxylation > polymeric acetyl-CoA carboxylase complex > BC-BCCP-BADC subcomplex > regulatory subunit (BADC) (2)

Lipid metabolism > fatty acid biosynthesis > acetyl-CoA carboxylation > polymeric acetyl-CoA carboxylase complex > BC-BCCP-BADC subcomplex > biotin carboxylase subunit (BC) (1):
CAN.G282.42

Lipid metabolism > fatty acid biosynthesis > acetyl-CoA carboxylation > polymeric acetyl-CoA carboxylase complex > BC-BCCP-BADC subcomplex > biotin carboxyl carrier subunit (BCCP) (2):
CAN.G1921.7, CAN.G587.39

Lipid metabolism > fatty acid biosynthesis > acetyl-CoA carboxylation > polymeric acetyl-CoA carboxylase complex > BC-BCCP-BADC subcomplex > regulatory subunit (BADC) (2):
- CAN.G17.3
- CAN.G395.48
